Organism: Nocardioides albus. Proteins placed by automatic annotation (unreviewed entries).

Other members. Genes: prcA (FHS12_004386, A0A7W5A853), prcB (FHS12_004387, A0A7W5A8A7), pafA (FHS12_004380, A0A7W5A8F0), pup (FHS12_004388, A0A7W5FAL3)

Pathway: proteasomal Pup-dependent pathway (protein degradation) in Nocardioides albus.
